Protein ubiquitination in Aspergillus sergii

Class: Protein modification. Proteins placed by automatic annotation (unreviewed entries).

Member: glutathione dehydrogenase (ascorbate) (EC 1.8.5.1); glutathione transferase (EC 2.5.1.18). Genes: BDV39DRAFT_194458 (A0A5N6X155)
  L-dehydroascorbate + 2 glutathione = glutathione disulfide + L-ascorbate [RHEA:24424]
  RX + glutathione = an S-substituted glutathione + a halide anion + H(+) [RHEA:16437]
Member: linoleate 8R-lipoxygenase (EC 1.13.11.60). Genes: BDV39DRAFT_207346 (A0A5N6WVT8)
  (9Z,12Z)-octadecadienoate + O2 = (8R,9Z,12Z)-8-hydroperoxyoctadeca-9,12-dienoate [RHEA:25395]
Other members. Genes: BDV39DRAFT_187147 (A0A5N6WIZ2), BDV39DRAFT_185269 (A0A5N6WLR1), BDV39DRAFT_33697 (A0A5N6WMF3), BDV39DRAFT_197066 (A0A5N6WN86), BDV39DRAFT_129001 (A0A5N6WTD8), BDV39DRAFT_178410 (A0A5N6WYA7), BDV39DRAFT_179523 (A0A5N6WYM1), BDV39DRAFT_176011 (A0A5N6X1C4), BDV39DRAFT_200547 (A0A5N6XF63), BDV39DRAFT_169196 (A0A5N6XFQ0), BDV39DRAFT_168175 (A0A5N6XFS5), BDV39DRAFT_122988 (A0A5N6XGF6), BDV39DRAFT_133352 (A0A5N6XI98), BDV39DRAFT_166442 (A0A5N6XIT1), BDV39DRAFT_50650 (A0A5N6XPD1)
